Anaplerotic Reactions in Sphingomonas changbaiensis NBRC 104936
Subsystem of EMBL GEMs Sphingomonas changbaiensis NBRC 104936, a genome-scale metabolic model of Sphingomonas changbaiensis NBRC 104936. It holds 7 reactions and 8 genes.
The model file names no subsystems; reactions are grouped by the subsystem or pathway that their identifiers have in BiGG, VMH, KEGG or MetaCyc, so a group may be only a fragment of its pathway.

- Isocitrate -> Glyoxylate + Succinate in the cytosol. Isocitrate lyase (EC 4.1.3.1), encoded by WP_046349164.1.
- Acetyl-CoA + Glyoxylate + H2O -> Coenzyme A + H+ + L-Malate in the cytosol. Malate synthase (EC 2.3.3.9), encoded by WP_046347894.1.
- L-Malate + Nicotinamide adenine dinucleotide phosphate -> CO2 + Nicotinamide adenine dinucleotide phosphate - reduced + Pyruvate in the cytosol. Malic enzyme (NADP) (EC 1.1.1.40), encoded by WP_046348901.1.
- H2O + Diphosphate -> H+ + 2 Phosphate in the cytosol. Inorganic diphosphatase (EC 3.6.1.1), encoded by WP_046347107.1 or WP_046348636.1 or WP_084689476.1.
- H2O + Inorganic triphosphate -> H+ + Phosphate + Diphosphate in the cytosol. Inorganic triphosphatase (EC 3.6.1.25), encoded by WP_046347107.1 or WP_084689476.1.
- CO2 + H2O + Phosphoenolpyruvate -> H+ + Oxaloacetate + Phosphate in the cytosol. Phosphoenolpyruvate carboxylase (EC 4.1.1.31), encoded by WP_046347557.1.
- ATP + Oxaloacetate -> ADP + CO2 + Phosphoenolpyruvate in the cytosol. Phosphoenolpyruvate carboxykinase (EC 4.1.1.49), encoded by WP_046347515.1.